One subsystem of AGORA2 Pseudomonas massiliensis DSM 29075, a genome-scale metabolic model of Pseudomonas massiliensis DSM 29075, version 2.01: 38 reactions and 31 genes.
Reactions are grouped by the subsystem they have in other AGORA2 strains.

- (R)-2,3-Dihydroxy-3-methylpentanoate + NADP+ <=> (R)-3-Hydroxy-3-methyl-2-oxopentanoate + H+ + NADPH in the cytoplasm. (R)-2,3-Dihydroxy-3-methylpentanoate:NADP+ oxidoreductase (EC 1.1.1.86), encoded by BN1188_RS01450. MetaNetX MNXR83171.
- 2-methylbutanoyl-CoA(4-) + dihydrolipoamide <=> S-(2-Methylbutanoyl)-dihydrolipoamide + CoA in the cytoplasm. (S)-2-methylbutanoyl-CoA:enzyme N6-(dihydrolipoyl)lysine S-(2-methylbutanoyl)transferase (EC 2.3.1.168), encoded by BN1188_RS18900 or BN1188_RS17345. MetaNetX MNXR80058.
- dihydrolipoamide + Isovaleryl-CoA <=> S-(2-Methylbutanoyl)-dihydrolipoamide + CoA in the cytoplasm. 3-methylbutanoyl-CoA:enzyme N6-(dihydrolipoyl)lysine (EC 2.3.1.168), encoded by BN1188_RS18900 or BN1188_RS17345. MetaNetX MNXR80105.
- 2-Methyl-1-hydroxybutyl-TPP + lipoamide <=> S-(2-Methylbutanoyl)-dihydrolipoamide + Thiamine diphosphate in the cytoplasm. LPAMMBT2 (EC 1.2.4.4), encoded by (BN1188_RS18905 or BN1188_RS17340) and (BN1188_RS18910 or BN1188_RS17340). MetaNetX MNXR80309.
- 3-methyl-2-oxobutanoate + H+ + Thiamine diphosphate => 2-Methyl-1-hydroxypropyl-TPP + CO2 in the cytoplasm. Branched-chain alpha-keto acid dehydrogenase, E1 component, beta subunit (EC 1.2.4.4), encoded by (BN1188_RS18905 or BN1188_RS17340) and (BN1188_RS18910 or BN1188_RS17340). MetaNetX MNXR75110.
- 2-Methyl-1-hydroxypropyl-TPP + lipoamide <=> S-(2-Methylpropanoyl)-dihydrolipoamide + Thiamine diphosphate in the cytoplasm. LPAMMPT (EC 1.2.4.4), encoded by (BN1188_RS17340 or BN1188_RS18905) and (BN1188_RS17340 or BN1188_RS18910). MetaNetX MNXR80306.
- dihydrolipoamide + isobutyryl-CoA(4-) <=> S-(2-Methylpropanoyl)-dihydrolipoamide + CoA in the cytoplasm. 2-methylpropanoyl-coa[c]:enzyme N6-(dihydrolipoyl)lysine (EC 2.3.1.168), encoded by BN1188_RS17345 or BN1188_RS18900. MetaNetX MNXR79575.
- 3-methyl-2-oxopentanoate + H+ + Thiamine diphosphate => 2-Methyl-1-hydroxybutyl-TPP + CO2 in the cytoplasm. 3 methyl 2 oxopentanoate decarboxylase (EC 1.2.4.4), encoded by (BN1188_RS17340 or BN1188_RS18910) and (BN1188_RS18905 or BN1188_RS17340). MetaNetX MNXR80308.
- 4-methyl-2-oxopentanoate + H+ + Thiamine diphosphate => 3-Methyl-1-hydroxybutyl-TPP + CO2 in the cytoplasm. 4-methyl-2-oxopentanoate decarboxylase (EC 1.2.4.4), encoded by (BN1188_RS17340 or BN1188_RS18905) and (BN1188_RS17340 or BN1188_RS18910). MetaNetX MNXR75112.
- 3-Methyl-1-hydroxybutyl-TPP + lipoamide <=> S-(3-Methylbutanoyl)-dihydrolipoamide + Thiamine diphosphate in the cytoplasm. LPAMMBT (EC 1.2.4.4), encoded by (BN1188_RS18910 or BN1188_RS17340) and (BN1188_RS18905 or BN1188_RS17340). MetaNetX MNXR80307.
- 2-Oxobutanoate + Hydroxy ethyl Thiamin diphosphate <=> (S)-2-Aceto-2-hydroxybutanoate + Thiamine diphosphate in the cytoplasm. (S)-2-Aceto-2-hydroxybutanoate pyruvate-lyase (carboxylating) (EC 2.2.1.6), encoded by BN1188_RS01445 and BN1188_RS01440. MetaNetX MNXR79679.
- H+ + Pyruvate + Thiamine diphosphate => CO2 + Hydroxy ethyl Thiamin diphosphate in the cytoplasm. pyruvatethiamin diphosphate acetaldehydetransferase (EC 2.2.1.6), encoded by (BN1188_RS01440 and BN1188_RS01445) or BN1188_RS02365. MetaNetX MNXR73600.
- S-Acetyldihydrolipoamide + Thiamine diphosphate => Hydroxy ethyl Thiamin diphosphate + lipoamide in the cytoplasm. Lipoamide synthase (EC 1.2.4.1), encoded by BN1188_RS02365. MetaNetX MNXR79609.
- (S)-3-Hydroxyisobutyryl-CoA + H2O => 3-hydroxy-2-methylpropanoate + CoA + H+ in the cytoplasm. 3-hydroxyisobutyryl-CoA hydrolase (EC 3.1.2.4), encoded by BN1188_RS13630 or BN1188_RS06350. MetaNetX MNXR32754.
- 3-hydroxy-2-methylpropanoate + NAD+ => 2-methyl-3-oxopropanoate + H+ + NADH in the cytoplasm. 3 hydroxyisobutyrate dehydrogenase (EC 1.1.1.31), encoded by BN1188_RS00835 or BN1188_RS07015. MetaNetX MNXR2960.
- 2-methyl-3-oxopropanoate + CoA + NAD+ => CO2 + NADH + Propanoyl-CoA in the cytoplasm. methylmalonate-semialdehyde dehydrogenase (EC 1.2.1.27), encoded by BN1188_RS00830. MetaNetX MNXR3609.
- FAD + Isovaleryl-CoA <=> 3-methylbut-2-enoyl-CoA(4-) + FADH2 in the cytoplasm. 3-Methylbutanoyl-CoA:(acceptor) 2,3-oxidoreductase (EC 1.3.8.4), encoded by BN1188_RS07395. MetaNetX MNXR81484.
- 3-methylbut-2-enoyl-CoA(4-) + ATP + Bicarbonate <=> trans-3-methylglutaconyl-CoA(5-) + ADP + H+ + phosphate in the cytoplasm. Methylcrotonyl-CoA carboxylase (EC 6.4.1.4), encoded by BN1188_RS07380 or BN1188_RS07390. MetaNetX MNXR3438.
- Hydroxymethylglutaryl-CoA <=> trans-3-methylglutaconyl-CoA(5-) + H2O in the cytoplasm. (S)-3-Hydroxy-3-methylglutaryl-CoA hydro-lyase (EC 4.2.1.18), encoded by BN1188_RS07385. MetaNetX MNXR3519.
- (R)-2,3-Dihydroxy-3-methylbutanoate => 3-methyl-2-oxobutanoate + H2O in the cytoplasm. dihydroxy-acid dehydratase (2,3-dihydroxy-3-methylbutanoate) (EC 4.2.1.9), encoded by BN1188_RS01930. MetaNetX MNXR68691.
- 3-Carboxy-3-hydroxy-4-methylpentanoate + CoA + H+ <=> 3-methyl-2-oxobutanoate + Acetyl-CoA + H2O in the cytoplasm. 3-methyl-2-oxobutanoate synthase (EC 2.3.3.13, 4.1.3.12), encoded by BN1188_RS13290. MetaNetX MNXR3135.
- H2O + NAD+ + L-valine <=> 3-methyl-2-oxobutanoate + H+ + NADH + Ammonium in the cytoplasm. Valine dehydrogenase (NAD+) (EC 1.4.1.23), encoded by BN1188_RS10230. MetaNetX MNXR93715.
- 2-Oxoglutarate + L-valine <=> 3-methyl-2-oxobutanoate + L-glutamate in the cytoplasm. Valine Transaminase (EC 2.6.1.42, 2.6.1.6), encoded by BN1188_RS11900. KEGG R01214; MetaNetX MNXR96230.
- Pyruvate + L-valine <=> 3-methyl-2-oxobutanoate + L-alanine in the cytoplasm. Valine-pyruvate aminotransferase, reversible (EC 2.6.1.66), encoded by BN1188_RS01390. MetaNetX MNXR5342.
- 2-Oxoglutarate + L-isoleucine <=> 3-methyl-2-oxopentanoate + L-glutamate in the cytoplasm. Isoleucine Transaminase (EC 2.6.1.42), encoded by BN1188_RS11900. Rhea 24804; KEGG R02199; MetaNetX MNXR96228.
- 2-Oxoglutarate + L-leucine <=> 4-methyl-2-oxopentanoate + L-glutamate in the cytoplasm. Leucine Transaminase (EC 2.6.1.42, 2.6.1.6, 2.6.1.67), encoded by BN1188_RS11900. Rhea 18324; KEGG R01090; MetaNetX MNXR96229.
- (R)-2,3-Dihydroxy-3-methylpentanoate => 3-methyl-2-oxopentanoate + H2O in the cytoplasm. Dihydroxy-acid dehydratase (2,3-dihydroxy-3-methylpentanoate) (EC 4.2.1.9), encoded by BN1188_RS01930. MetaNetX MNXR79704.
- D-erythro-3-Methylmalate + NAD+ => 2-Oxobutanoate + CO2 + NADH in the cytoplasm. (2R,3S)-3-methylmalate:NAD+ oxidoreductase, encoded by BN1188_RS14895 or BN1188_RS20390.
- 3-Carboxy-2-hydroxy-4-methylpentanoate + NAD+ <=> 3-Carboxy-4-methyl-2-oxopentanoate + H+ + NADH in the cytoplasm. 3-isopropylmalate dehydrogenase (EC 1.1.1.85), encoded by BN1188_RS14895 or BN1188_RS20390. MetaNetX MNXR3132.
- 3-Carboxy-2-hydroxy-4-methylpentanoate <=> 2-Isopropylmaleate + H2O in the cytoplasm. 3-isopropylmalate dehydratase (EC 4.2.1.33), encoded by BN1188_RS14890 or (BN1188_RS14885 and BN1188_RS14890) or BN1188_RS14885. MetaNetX MNXR3134.
- 2-Isopropylmaleate + H2O <=> 3-Carboxy-3-hydroxy-4-methylpentanoate in the cytoplasm. 2-isopropylmalate hydratase (EC 4.2.1.33), encoded by BN1188_RS14890 or (BN1188_RS14890 and BN1188_RS14885) or BN1188_RS14885. MetaNetX MNXR3133.
- (R)-2,3-Dihydroxy-3-methylbutanoate + NADP+ <=> (S)-2-Acetolactate + H+ + NADPH in the cytoplasm. ketol-acid reductoisomerase (2,3-dihydroxy-3-methylbutanoate) (EC 1.1.1.86), encoded by BN1188_RS01450. MetaNetX MNXR69294.
- (R)-2,3-Dihydroxy-3-methylbutanoate + NADP+ <=> 2-Oxo-3-hydroxyisovalerate + H+ + NADPH in the cytoplasm. ketol-acid reductoisomerase (2,3-dihydroxy-3-methylbutanoate) (EC 1.1.1.86), encoded by BN1188_RS01450. MetaNetX MNXR74267.
- H2O + L-leucine + NAD+ => 4-methyl-2-oxopentanoate + H+ + NADH + Ammonium in the cytoplasm. L-leucine:NAD+ oxidoreductase(deaminating) irreversible, encoded by BN1188_RS10230.
- H2O + L-isoleucine + NAD+ => 3-methyl-2-oxopentanoate + H+ + NADH + Ammonium in the cytoplasm. ile-L[c]:nad[c]+ oxidoreductase(deaminating) irreversible, encoded by BN1188_RS10230.
- 2-methylacetoacetyl-CoA(4-) + CoA => Acetyl-CoA + Propanoyl-CoA in the cytoplasm. 2-Methylacetyl-CoA thiolase (EC 2.3.1.16), encoded by BN1188_RS17940 or BN1188_RS07010. MetaNetX MNXR342.
- CoA + 3-oxopropanoate + NAD+ => Acetyl-CoA + CO2 + NADH in the cytoplasm. methylmalonate-semialdehyde dehydrogenase (malonic semialdehyde) (EC 1.2.1.27), encoded by BN1188_RS00830. MetaNetX MNXR3607.
- Acetoacetate + Succinyl-CoA => Acetoacetyl-CoA + Succinate in the cytoplasm. 3-oxoacid CoA-transferase (Succinyl-CoA: acetoacetate) (EC 2.8.3.5), encoded by BN1188_RS18650 or BN1188_RS18645.

Genes: BN1188_RS01450, BN1188_RS18900, BN1188_RS17345, BN1188_RS13630, BN1188_RS06350, BN1188_RS18905, BN1188_RS17340, BN1188_RS18910, BN1188_RS13290, BN1188_RS01445, BN1188_RS01440, BN1188_RS02365, BN1188_RS07395, BN1188_RS01930, BN1188_RS00835, BN1188_RS07015, BN1188_RS11900, BN1188_RS14895, BN1188_RS20390, BN1188_RS14890, BN1188_RS14885, BN1188_RS10230, BN1188_RS17940, BN1188_RS07010, BN1188_RS07380, BN1188_RS07390, BN1188_RS07385, BN1188_RS00830, BN1188_RS18650, BN1188_RS18645, BN1188_RS01390

Subsystem: Valine, leucine, and isoleucine metabolism